Organism: Malus domestica
Source: MapMan bin assignment (PLAZA 5.0)

Genes assigned to this bin (9):
MD06G1089500, MD14G1110400, MD00G1111900, MD15G1147300, MD11G1120700, MD11G1121500, MD02G1004000, MD03G1108500, MD01G1069100

MapMan bin: Cell cycle organisation > cytokinesis > phragmoplast disassembly > NACK-PQR signalling pathway > MAP-kinase (NRK/MPK)
Identifier: 13.4.4.1.4
Parent bin: Cell cycle organisation > cytokinesis > phragmoplast disassembly > NACK-PQR signalling pathway
